Pectin biosynthesis in Cajanus cajan

Class: Glycan metabolism. Proteins placed by automatic annotation (unreviewed entries).

Other members. Genes: KK1_001014 (A0A151SIZ0), KK1_000995 (A0A151SJ59), KK1_002112 (A0A151SM24), KK1_002611 (A0A151SNL6), KK1_002971 (A0A151SPG2), KK1_014845 (A0A151SX99), KK1_015632 (A0A151SZL7), KK1_022779 (A0A151T001), KK1_017340 (A0A151T6V9), KK1_018852 (A0A151TB25), KK1_019328 (A0A151TCI2), KK1_022469 (A0A151TP52), KK1_005986 (A0A151U266), KK1_006146 (A0A151U2G4), KK1_021206 (A0A151UCA0)
